Ankrd26
Organism: Rattus norvegicus (translated from human by orthology)
Evidence: text mining, prediction, high-throughput screens or automatic expansion of pathway diagrams; not curated as such by hand
Identifier: M0R3T8

Text-mined or predicted regulation:
1. Egf acts on Ankrd26 [BEL-Large-Corpus; PMID 17081983]
2. A6HC66 regulates transcription of Ankrd26 [HTRIdb, PAZAR, DoRothEA confidence D; PMID 19828020]
3. Transcription factors without a cited paper, each regulates transcription of Ankrd26: E2f4, Egr1, Ets1, Foxa1, Gata2, Gata3, Hnf4a, Mitf, Tfap2c, Zfp263 [PAZAR, DoRothEA confidence D]; Nrf1 [ENCODE-proximal]